Pathway: Valine, leucine and isoleucine degradation - Rhodococcus pyridinivorans SB3094
KEGG pathway rpy00280
Organism: Rhodococcus pyridinivorans SB3094 (Prokaryotes > Bacteria > Actinomycetota > Rhodococcus)
The steps and any description are KEGG's general ones. This genome's genes are matched to them by orthology.
Class: Metabolism > Amino acid metabolism

Propanoyl-CoA metabolism, propanoyl-CoA => succinyl-CoA (module M00741, complete in this genome):
(1) Propanoyl-CoA => (S)-Methylmalonyl-CoA. ATP + Propanoyl-CoA + HCO3- <=> ADP + Orthophosphate + (S)-Methylmalonyl-CoA (R01859, EC 6.4.1.3). Catalysed by acetyl-CoA/propionyl-CoA/long-chain acyl-CoA carboxylase, biotin carboxylase, biotin carboxyl carrier protein: Y013_07795; acetyl-CoA/propionyl-CoA carboxylase carboxyl transferase subunit: Y013_06235; propionyl-CoA/long-chain acyl-CoA carboxylase carboxyl transferase subunit: Y013_07760; acyl-CoA carboxylase epsilon subunit: Y013_07765.
(2) (S)-Methylmalonyl-CoA <=> (R)-Methylmalonyl-CoA. (R)-Methylmalonyl-CoA <=> (S)-Methylmalonyl-CoA (R02765, EC 5.1.99.1). Catalysed by methylmalonyl-CoA/ethylmalonyl-CoA epimerase: Y013_00070.
(3) (R)-Methylmalonyl-CoA <=> Succinyl-CoA (R00833, EC 5.4.99.2). Catalysed by methylmalonyl-CoA mutase: Y013_02845, Y013_02850.

Leucine degradation, leucine => acetoacetate + acetyl-CoA (module M00036, partly present):
(1) L-Leucine <=> 4-Methyl-2-oxopentanoate. L-Leucine + 2-Oxoglutarate <=> 4-Methyl-2-oxopentanoate + L-Glutamate (R01090, EC 2.6.1.42). Catalysed by branched-chain amino acid aminotransferase: Y013_06030.
(2) 4-Methyl-2-oxopentanoate + Enzyme N6-(lipoyl)lysine => [Dihydrolipoyllysine-residue (2-methylpropanoyl)transferase] S-(3-methylbutanoyl)dihydrolipoyllysine. 4-Methyl-2-oxopentanoate + Thiamin diphosphate <=> 3-Methyl-1-hydroxybutyl-ThPP + CO2 (R07601, EC 1.2.4.4). Catalysed by 2-oxoisovalerate dehydrogenase E1 component subunit alpha: Y013_24380; 2-oxoisovalerate dehydrogenase E1 component subunit beta: Y013_24375; 2-oxoisovalerate dehydrogenase E1 component: Y013_11450. Then: 3-Methyl-1-hydroxybutyl-ThPP + Enzyme N6-(lipoyl)lysine <=> [Dihydrolipoyllysine-residue (2-methylpropanoyl)transferase] S-(3-methylbutanoyl)dihydrolipoyllysine + Thiamin diphosphate (R07602, EC 1.2.4.4). Catalysed by 2-oxoisovalerate dehydrogenase E1 component subunit alpha: Y013_24380; 2-oxoisovalerate dehydrogenase E1 component subunit beta: Y013_24375; 2-oxoisovalerate dehydrogenase E1 component: Y013_11450.
(3) [Dihydrolipoyllysine-residue (2-methylpropanoyl)transferase] S-(3-methylbutanoyl)dihydrolipoyllysine => 3-Methylbutanoyl-CoA + Enzyme N6-(dihydrolipoyl)lysine. 3-Methylbutanoyl-CoA + Enzyme N6-(dihydrolipoyl)lysine <=> CoA + [Dihydrolipoyllysine-residue (2-methylpropanoyl)transferase] S-(3-methylbutanoyl)dihydrolipoyllysine (R04097, EC 2.3.1.168). Catalysed by 2-oxoisovalerate dehydrogenase E2 component (dihydrolipoyl transacylase): Y013_24370.
(4) Enzyme N6-(dihydrolipoyl)lysine => Enzyme N6-(lipoyl)lysine. Enzyme N6-(dihydrolipoyl)lysine + NAD+ <=> Enzyme N6-(lipoyl)lysine + NADH + H+ (R07618, EC 1.8.1.4). Catalysed by dihydrolipoyl dehydrogenase: Y013_09850, Y013_12640, Y013_13970.
(5) From the product of step 3: 3-Methylbutanoyl-CoA => 3-Methylcrotonyl-CoA. 3-Methylbutanoyl-CoA + FAD <=> 3-Methylcrotonyl-CoA + FADH2 (R04095, EC 1.3.8.7). Catalysed by acyl-CoA dehydrogenase: Y013_03900, Y013_07275, Y013_08955, Y013_11905, Y013_11925, Y013_12395, Y013_12935, Y013_12940, Y013_13175, Y013_13440, Y013_16035, Y013_17320, Y013_20300.
(6) 3-Methylcrotonyl-CoA => 3-Methylglutaconyl-CoA. ATP + 3-Methylcrotonyl-CoA + HCO3- <=> ADP + Orthophosphate + 3-Methylglutaconyl-CoA (R04138, EC 6.4.1.4). Catalysed by 3-methylcrotonyl-CoA carboxylase alpha subunit: Y013_15660; 3-methylcrotonyl-CoA carboxylase beta subunit: Y013_15665.
(7) 3-Methylglutaconyl-CoA <=> (S)-3-Hydroxy-3-methylglutaryl-CoA. Reaction R02085. No gene is listed for this step.
(8) (S)-3-Hydroxy-3-methylglutaryl-CoA => Acetoacetate. (S)-3-Hydroxy-3-methylglutaryl-CoA <=> Acetyl-CoA + Acetoacetate (R01360, EC 4.1.3.4). Catalysed by hydroxymethylglutaryl-CoA lyase: Y013_23280.

Further reactions:
  3-Methyl-2-oxobutanoic acid + Thiamin diphosphate => 2-Methyl-1-hydroxypropyl-ThPP. 3-Methyl-2-oxobutanoic acid + Thiamin diphosphate <=> 2-Methyl-1-hydroxypropyl-ThPP + CO2 (R07599, EC 1.2.4.4). Catalysed by 2-oxoisovalerate dehydrogenase E1 component subunit alpha: Y013_24380; 2-oxoisovalerate dehydrogenase E1 component subunit beta: Y013_24375; 2-oxoisovalerate dehydrogenase E1 component: Y013_11450.
  2-Methyl-1-hydroxypropyl-ThPP + Enzyme N6-(lipoyl)lysine <=> [Dihydrolipoyllysine-residue (2-methylpropanoyl)transferase] S-(2-methylpropanoyl)dihydrolipoyllysine + Thiamin diphosphate (R07600, EC 1.2.4.4). Catalysed by 2-oxoisovalerate dehydrogenase E1 component subunit alpha: Y013_24380; 2-oxoisovalerate dehydrogenase E1 component subunit beta: Y013_24375; 2-oxoisovalerate dehydrogenase E1 component: Y013_11450.
  (S)-3-Methyl-2-oxopentanoic acid + Thiamin diphosphate => 2-Methyl-1-hydroxybutyl-ThPP. (S)-3-Methyl-2-oxopentanoic acid + Thiamin diphosphate <=> 2-Methyl-1-hydroxybutyl-ThPP + CO2 (R07603, EC 1.2.4.4). Catalysed by 2-oxoisovalerate dehydrogenase E1 component subunit alpha: Y013_24380; 2-oxoisovalerate dehydrogenase E1 component subunit beta: Y013_24375; 2-oxoisovalerate dehydrogenase E1 component: Y013_11450.
  Enzyme N6-(lipoyl)lysine + 2-Methyl-1-hydroxybutyl-ThPP => [Dihydrolipoyllysine-residue (2-methylpropanoyl)transferase] S-(2-methylbutanoyl)dihydrolipoyllysine + Thiamin diphosphate. 2-Methyl-1-hydroxybutyl-ThPP + Enzyme N6-(lipoyl)lysine <=> [Dihydrolipoyllysine-residue (2-methylpropanoyl)transferase] S-(2-methylbutanoyl)dihydrolipoyllysine + Thiamin diphosphate (R07604, EC 1.2.4.4). Catalysed by 2-oxoisovalerate dehydrogenase E1 component subunit alpha: Y013_24380; 2-oxoisovalerate dehydrogenase E1 component subunit beta: Y013_24375; 2-oxoisovalerate dehydrogenase E1 component: Y013_11450.
  [Dihydrolipoyllysine-residue (2-methylpropanoyl)transferase] S-(2-methylbutanoyl)dihydrolipoyllysine => (S)-2-Methylbutanoyl-CoA + Enzyme N6-(dihydrolipoyl)lysine. (S)-2-Methylbutanoyl-CoA + Enzyme N6-(dihydrolipoyl)lysine <=> CoA + [Dihydrolipoyllysine-residue (2-methylpropanoyl)transferase] S-(2-methylbutanoyl)dihydrolipoyllysine (R03174, EC 2.3.1.168). Catalysed by 2-oxoisovalerate dehydrogenase E2 component (dihydrolipoyl transacylase): Y013_24370.
  (S)-2-Methylbutanoyl-CoA => 2-Methylbut-2-enoyl-CoA. (S)-2-Methylbutanoyl-CoA + Acceptor <=> 2-Methylbut-2-enoyl-CoA + Reduced acceptor (R03172, EC 1.3.8.5, 1.3.8.7). Catalysed by acyl-CoA dehydrogenase: Y013_03900, Y013_07275, Y013_08955, Y013_11905, Y013_11925, Y013_12395, Y013_12935, Y013_12940, Y013_13175, Y013_13440, Y013_16035, Y013_17320, Y013_20300; short-chain 2-methylacyl-CoA dehydrogenase: Y013_15655.
  2-Methylbut-2-enoyl-CoA => (2S,3S)-3-Hydroxy-2-methylbutanoyl-CoA. (2S,3S)-3-Hydroxy-2-methylbutanoyl-CoA <=> 2-Methylbut-2-enoyl-CoA + H2O (R04204, EC 4.2.1.17). Catalysed by enoyl-CoA hydratase: Y013_06925, Y013_24455; 3-hydroxyacyl-CoA dehydrogenase / enoyl-CoA hydratase / 3-hydroxybutyryl-CoA epimerase: Y013_18185.
  (2S,3S)-3-Hydroxy-2-methylbutanoyl-CoA <=> 2-Methylacetoacetyl-CoA. (2S,3S)-3-Hydroxy-2-methylbutanoyl-CoA + NAD+ <=> 2-Methylacetoacetyl-CoA + NADH + H+ (R04203, EC 1.1.1.35). Catalysed by 3-hydroxyacyl-CoA dehydrogenase / enoyl-CoA hydratase / 3-hydroxybutyryl-CoA epimerase: Y013_18185.
  2-Methylacetoacetyl-CoA => Propanoyl-CoA + Acetyl-CoA. Propanoyl-CoA + Acetyl-CoA <=> CoA + 2-Methylacetoacetyl-CoA (R00927, EC 2.3.1.16). Catalysed by acetyl-CoA acyltransferase: Y013_00620, Y013_15550, Y013_17300, Y013_19150, Y013_19375.
  Acetyl-CoA <=> Acetoacetyl-CoA. 2 Acetyl-CoA <=> CoA + Acetoacetyl-CoA (R00238, EC 2.3.1.16, 2.3.1.9). Catalysed by acetyl-CoA C-acetyltransferase: Y013_00620, Y013_19150, Y013_19375, Y013_00075, Y013_11485, Y013_13405, Y013_18180, Y013_19210, Y013_19405, Y013_21490, Y013_24230; acetyl-CoA acyltransferase: Y013_00620, Y013_15550, Y013_17300, Y013_19150, Y013_19375.
  [Dihydrolipoyllysine-residue (2-methylpropanoyl)transferase] S-(2-methylpropanoyl)dihydrolipoyllysine => 2-Methylpropanoyl-CoA + Enzyme N6-(dihydrolipoyl)lysine. 2-Methylpropanoyl-CoA + Enzyme N6-(dihydrolipoyl)lysine <=> CoA + [Dihydrolipoyllysine-residue (2-methylpropanoyl)transferase] S-(2-methylpropanoyl)dihydrolipoyllysine (R02662, EC 2.3.1.168). Catalysed by 2-oxoisovalerate dehydrogenase E2 component (dihydrolipoyl transacylase): Y013_24370.
  2-Methylpropanoyl-CoA => 2-Methylprop-2-enoyl-CoA. 2-Methylpropanoyl-CoA + Acceptor <=> 2-Methylprop-2-enoyl-CoA + Reduced acceptor (R02661, EC 1.3.8.5, 1.3.8.7). Catalysed by acyl-CoA dehydrogenase: Y013_03900, Y013_07275, Y013_08955, Y013_11905, Y013_11925, Y013_12395, Y013_12935, Y013_12940, Y013_13175, Y013_13440, Y013_16035, Y013_17320, Y013_20300; short-chain 2-methylacyl-CoA dehydrogenase: Y013_15655.
  2-Methylprop-2-enoyl-CoA => (S)-3-Hydroxyisobutyryl-CoA. 2-Methylprop-2-enoyl-CoA + H2O <=> (S)-3-Hydroxyisobutyryl-CoA (R04224, EC 4.2.1.17). Catalysed by enoyl-CoA hydratase: Y013_06925, Y013_24455; 3-hydroxyacyl-CoA dehydrogenase / enoyl-CoA hydratase / 3-hydroxybutyryl-CoA epimerase: Y013_18185.
  (S)-3-Hydroxyisobutyrate <=> (S)-Methylmalonate semialdehyde. (S)-3-Hydroxyisobutyrate + NAD+ <=> (S)-Methylmalonate semialdehyde + NADH + H+ (R05066, EC 1.1.1.31). Catalysed by 3-hydroxyisobutyrate dehydrogenase: Y013_24450.
  (S)-Methylmalonate semialdehyde => Methylmalonate. (S)-Methylmalonate semialdehyde + NAD+ + H2O <=> Methylmalonate + NADH + H+ (R03869, EC 1.2.1.3). Catalysed by aldehyde dehydrogenase (NAD+): Y013_11580, Y013_23855, Y013_24210.
  3-Methylcrotonyl-CoA <=> 3-Hydroxyisovaleryl-CoA. 3-Hydroxyisovaleryl-CoA <=> 3-Methylcrotonyl-CoA + H2O (R04137, EC 4.2.1.17). Catalysed by enoyl-CoA hydratase: Y013_06925, Y013_24455; 3-hydroxyacyl-CoA dehydrogenase / enoyl-CoA hydratase / 3-hydroxybutyryl-CoA epimerase: Y013_18185.
  Acetoacetate <=> Acetoacetyl-CoA. Succinyl-CoA + Acetoacetate <=> Succinate + Acetoacetyl-CoA (R00410, EC 2.8.3.5). Catalysed by 3-oxoacid CoA-transferase subunit A: Y013_13385, Y013_15635; 3-oxoacid CoA-transferase subunit B: Y013_13380, Y013_15630.
  Acetoacetate => Acetoacetyl-CoA. ATP + Acetoacetate + CoA <=> AMP + Diphosphate + Acetoacetyl-CoA (R01357, EC 6.2.1.16). Catalysed by acetoacetyl-CoA synthetase: Y013_08695.
  L-Valine <=> 3-Methyl-2-oxobutanoic acid. L-Valine + 2-Oxoglutarate <=> 3-Methyl-2-oxobutanoic acid + L-Glutamate (R01214, EC 2.6.1.42). Catalysed by branched-chain amino acid aminotransferase: Y013_06030.
  L-Valine <=> 3-Methyl-2-oxobutanoic acid. L-Valine + H2O + NAD+ <=> 3-Methyl-2-oxobutanoic acid + Ammonia + NADH + H+ (R01434, EC 1.4.1.23). Catalysed by valine dehydrogenase (NAD+): Y013_11145, Y013_15265.
  2-Methyl-3-oxopropanoate => Propanoyl-CoA. 2-Methyl-3-oxopropanoate + CoA + NAD+ <=> Propanoyl-CoA + CO2 + NADH + H+ (R00922, EC 1.2.1.27). Catalysed by malonate-semialdehyde dehydrogenase (acetylating) / methylmalonate-semialdehyde dehydrogenase: Y013_12925, Y013_24435.
  L-Isoleucine <=> (S)-3-Methyl-2-oxopentanoic acid. L-Isoleucine + 2-Oxoglutarate <=> (S)-3-Methyl-2-oxopentanoic acid + L-Glutamate (R02199, EC 2.6.1.42). Catalysed by branched-chain amino acid aminotransferase: Y013_06030.

Modules complete in this genome:
  Propanoyl-CoA metabolism, propanoyl-CoA => succinyl-CoA (M00741)
